# Cellular respiration > oxidative phosphorylation > ATP synthase complex > membrane MF0 subcomplex > subunit d

Organism: Tripterygium wilfordii
Source: MapMan bin assignment (PLAZA 5.0)

Genes assigned to this bin (2):
- TWI38G1590
- TWI63G1675

Identifier: 2.4.6.1.4
Parent bin: Cellular respiration > oxidative phosphorylation > ATP synthase complex > membrane MF0 subcomplex
